Fatty acid biosynthesis - Wolffia australiana
KEGG pathway wau00061
Organism: Wolffia australiana (Eukaryotes > Plants > Monocots > Alismatales)
Projected from a reference pathway through KEGG orthologs, so not all of it need apply to this organism.
Only part of this genome's gene assignments is listed here.
Class: Metabolism > Lipid metabolism

Reactions:
* Acetyl-[acyl-carrier protein] + Malonyl-[acyl-carrier protein] => Acetoacetyl-[acp]. Acetyl-[acyl-carrier protein] + Malonyl-[acyl-carrier protein] <=> Acetoacetyl-[acp] + CO2 + Acyl-carrier protein (R04355, EC 2.3.1.179). Catalysed by 3-oxoacyl-[acyl-carrier-protein] synthase II: FAB1 (144713724), KASI (144716084).
* Butyryl-[acp] + Malonyl-[acyl-carrier protein] => 3-Oxohexanoyl-[acp]. Butyryl-[acp] + Malonyl-[acyl-carrier protein] <=> 3-Oxohexanoyl-[acp] + CO2 + Acyl-carrier protein (R04952, EC 2.3.1.179). Catalysed by 3-oxoacyl-[acyl-carrier-protein] synthase II: FAB1, KASI.
* Hexanoyl-[acp] + Malonyl-[acyl-carrier protein] => 3-Oxooctanoyl-[acp]. Hexanoyl-[acp] + Malonyl-[acyl-carrier protein] <=> 3-Oxooctanoyl-[acp] + CO2 + Acyl-carrier protein (R04957, EC 2.3.1.179). Catalysed by 3-oxoacyl-[acyl-carrier-protein] synthase II: FAB1, KASI.
* Octanoyl-[acp] + Malonyl-[acyl-carrier protein] => 3-Oxodecanoyl-[acp]. Octanoyl-[acp] + Malonyl-[acyl-carrier protein] <=> 3-Oxodecanoyl-[acp] + CO2 + Acyl-carrier protein (R04960, EC 2.3.1.179). Catalysed by 3-oxoacyl-[acyl-carrier-protein] synthase II: FAB1, KASI.
* Decanoyl-[acp] + Malonyl-[acyl-carrier protein] => 3-Oxododecanoyl-[acp]. Decanoyl-[acp] + Malonyl-[acyl-carrier protein] <=> 3-Oxododecanoyl-[acp] + CO2 + Acyl-carrier protein (R04963, EC 2.3.1.179). Catalysed by 3-oxoacyl-[acyl-carrier-protein] synthase II: FAB1, KASI.
* Dodecanoyl-[acyl-carrier protein] + Malonyl-[acyl-carrier protein] => 3-Oxotetradecanoyl-[acp]. Dodecanoyl-[acyl-carrier protein] + Malonyl-[acyl-carrier protein] <=> 3-Oxotetradecanoyl-[acp] + CO2 + Acyl-carrier protein (R04726, EC 2.3.1.179). Catalysed by 3-oxoacyl-[acyl-carrier-protein] synthase II: FAB1, KASI.
* Tetradecanoyl-[acp] + Malonyl-[acyl-carrier protein] => 3-Oxohexadecanoyl-[acp]. Tetradecanoyl-[acp] + Malonyl-[acyl-carrier protein] <=> 3-Oxohexadecanoyl-[acp] + CO2 + Acyl-carrier protein (R04968, EC 2.3.1.179). Catalysed by 3-oxoacyl-[acyl-carrier-protein] synthase II: FAB1, KASI.
* Acetyl-CoA <=> Malonyl-CoA. ATP + Acetyl-CoA + HCO3- <=> ADP + Orthophosphate + Malonyl-CoA (R00742, EC 6.4.1.2). Catalysed by acetyl-CoA carboxylase, biotin carboxylase subunit: CAC2 (144712603).
* Hexadecanoic acid => Palmitoyl-CoA. ATP + Hexadecanoic acid + CoA <=> AMP + Palmitoyl-CoA + Diphosphate (R01280, EC 6.2.1.3). Catalysed by long-chain-fatty-acid---CoA ligase: LOC144700650 (144700650), LOC144706984 (144706984), LOC144716356 (144716356).
* Acyl-[acyl-carrier protein] + Malonyl-[acyl-carrier protein] => 3-Oxoacyl-[acyl-carrier protein]. Acyl-[acyl-carrier protein] + Malonyl-[acyl-carrier protein] <=> 3-Oxoacyl-[acyl-carrier protein] + CO2 + Acyl-carrier protein (R02768, EC 2.3.1.179). Catalysed by 3-oxoacyl-[acyl-carrier-protein] synthase II: FAB1, KASI.
* Hexadecanoyl-[acp] + Malonyl-[acyl-carrier protein] => 3-Oxostearoyl-[acp]. Hexadecanoyl-[acp] + Malonyl-[acyl-carrier protein] <=> 3-Oxostearoyl-[acp] + Acyl-carrier protein + CO2 (R07762, EC 2.3.1.179). Catalysed by 3-oxoacyl-[acyl-carrier-protein] synthase II: FAB1, KASI.
* Octanoyl-[acp] => Octanoic acid. Octanoyl-[acp] + H2O <=> Acyl-carrier protein + Octanoic acid (R08157, EC 3.1.2.21). Catalysed by fatty acyl-ACP thioesterase B: FATB (144703898), LOC144705178 (144705178).
* Decanoyl-[acp] => Decanoic acid. Decanoyl-[acp] + H2O <=> Acyl-carrier protein + Decanoic acid (R08158, EC 3.1.2.21). Catalysed by fatty acyl-ACP thioesterase B: FATB, LOC144705178.
* Dodecanoyl-[acyl-carrier protein] => Dodecanoic acid. Dodecanoyl-[acyl-carrier protein] + H2O <=> Acyl-carrier protein + Dodecanoic acid (R04014, EC 3.1.2.14, 3.1.2.21). Catalysed by fatty acyl-ACP thioesterase B: FATB, LOC144705178.
* Tetradecanoyl-[acp] => Tetradecanoic acid. Tetradecanoyl-[acp] + H2O <=> Acyl-carrier protein + Tetradecanoic acid (R08159, EC 3.1.2.14). Catalysed by fatty acyl-ACP thioesterase B: FATB, LOC144705178.
* Hexadecanoyl-[acp] => Hexadecanoic acid. Hexadecanoyl-[acp] + H2O <=> Acyl-carrier protein + Hexadecanoic acid (R01706, EC 3.1.2.14). Catalysed by fatty acyl-ACP thioesterase B: FATB, LOC144705178.
* Long-chain fatty acid => Long-chain acyl-CoA. ATP + Long-chain fatty acid + CoA <=> AMP + Diphosphate + Long-chain acyl-CoA (R00390, EC 6.2.1.3). Catalysed by long-chain-fatty-acid---CoA ligase: LOC144700650, LOC144706984, LOC144716356.
* Long-chain acyl-[acyl-carrier protein] => Long-chain fatty acid. Long-chain acyl-[acyl-carrier protein] + H2O <=> Acyl-carrier protein + Long-chain fatty acid (R12329, EC 3.1.2.14, 3.1.2.21). Catalysed by fatty acyl-ACP thioesterase B: FATB, LOC144705178.

Modules complete in this genome:
* beta-Oxidation, acyl-CoA synthesis (M00086)
